Spermidine biosynthesis in Methylocucumis oryzae

Class: Amine and polyamine biosynthesis. Proteins placed by automatic annotation (unreviewed entries).

Sub-pathway: spermidine from putrescine
Step 1 of 1: spermidine synthase (EC 2.5.1.16). Genes: speE (VZ94_00280, A0A0F3ING1)
  S-adenosyl 3-(methylsulfanyl)propylamine + putrescine = S-methyl-5'-thioadenosine + spermidine + H(+) [RHEA:12721]
